A KEGG organism pathway
Organism: Mycobacterium simiae (Prokaryotes > Bacteria > Actinomycetota > Mycobacterium)
The steps and any description are KEGG's general ones. This genome's genes are matched to them by orthology.

Reaction sequence 1 (genes listed for only part of it)
1. D-Glucose 1-phosphate => UDP-glucose. UTP + D-Glucose 1-phosphate <=> Diphosphate + UDP-glucose (R00289, EC 2.7.7.9). Catalysed by UTP--glucose-1-phosphate uridylyltransferase: galU (MSIM_35000).
2. UDP-glucose => Amylose. UDP-glucose + Amylose <=> UDP + Amylose (R00292, EC 2.4.1.11). Catalysed by glycogen synthase: MSIM_08570.
3. From the substrate of step 1: D-Glucose 1-phosphate => ADP-glucose. ATP + D-Glucose 1-phosphate <=> Diphosphate + ADP-glucose (R00948, EC 2.7.7.27). Catalysed by glucose-1-phosphate adenylyltransferase: glgC (MSIM_38630).
4. ADP-glucose => Amylose. Reaction R02421. No gene is listed for this step.
5. Amylose <=> Starch (R02110, EC 2.4.1.18). Catalysed by 1,4-alpha-glucan branching enzyme: glgB (MSIM_39910); 1,4-alpha-glucan branching enzyme: MSIM_08560.

Reaction sequence 2 (genes listed for only part of it)
1. D-Glucose 1-phosphate => ADP-glucose. Reaction R00948 (glgC), as in step 3 of reaction sequence 1.
2. ADP-glucose => Amylose. Reaction R02421. No gene is listed for this step.
3. Amylose => Starch. Reaction R02110 (glgB, MSIM_08560), as in step 5 of reaction sequence 1.
4. Starch => Maltodextrin. Starch + n H2O <=> (n+1) Maltodextrin (R11261, EC 3.2.1.68). Catalysed by isoamylase: glgX_1 (MSIM_01220), glgX_2 (MSIM_11660).
5. Maltodextrin <=> 1-alpha-D-[(1->4)-alpha-D-Glucosyl](n-1)-alpha-D-glucopyranoside (R01824, EC 5.4.99.15). Catalysed by (1->4)-alpha-D-glucan 1-alpha-D-glucosylmutase: treY (MSIM_01230).
6. 1-alpha-D-[(1->4)-alpha-D-Glucosyl](n-1)-alpha-D-glucopyranoside => alpha,alpha-Trehalose. 1-alpha-D-[(1->4)-alpha-D-Glucosyl](n-1)-alpha-D-glucopyranoside + H2O <=> alpha,alpha-Trehalose + Maltodextrin (R11256, EC 3.2.1.141). Catalysed by maltooligosyltrehalose trehalohydrolase: treZ (MSIM_01240).

Reaction sequence 3
1. Starch => D-Glucose 1-phosphate. Starch + Orthophosphate <=> Amylose + D-Glucose 1-phosphate (R02111, EC 2.4.1.1). Catalysed by glycogen phosphorylase: MSIM_09670, glgP (MSIM_39930); 4-alpha-glucanotransferase: malQ_1 (MSIM_46930), malQ_2 (MSIM_52220).
2. D-Glucose 1-phosphate <=> D-Glucose 6-phosphate (R08639, EC 5.4.2.2). Catalysed by phosphoglucomutase: pgmA (MSIM_09910).

Further reactions
* D-Glucose => D-Glucose 6-phosphate. ATP + D-Glucose <=> ADP + D-Glucose 6-phosphate (R00299, EC 2.7.1.2). Catalysed by glucokinase: MSIM_16360.
* alpha,alpha-Trehalose => D-Glucose. alpha,alpha-Trehalose + H2O <=> 2 D-Glucose (R00010, EC 3.2.1.28). Catalysed by alpha,alpha-trehalase: MSIM_42340.
* D-Glucose 6-phosphate <=> D-Fructose 6-phosphate (R00771, EC 5.3.1.9). Catalysed by glucose-6-phosphate isomerase: pgi (MSIM_34670).
* UDP-glucose + D-Glucose 6-phosphate => alpha,alpha'-Trehalose 6-phosphate. UDP-glucose + alpha-D-Glucose 6-phosphate <=> UDP + alpha,alpha'-Trehalose 6-phosphate (R02737, EC 2.4.1.15). Catalysed by trehalose 6-phosphate synthase: otsA (MSIM_29830).
* alpha,alpha'-Trehalose 6-phosphate => alpha,alpha-Trehalose. alpha,alpha'-Trehalose 6-phosphate + H2O <=> alpha,alpha-Trehalose + Orthophosphate (R02778, EC 3.1.3.12). Catalysed by trehalose 6-phosphate phosphatase: otsB (MSIM_14450).
* D-Glucose 1-phosphate + ADP-glucose => alpha-Maltose 1-phosphate. ADP-glucose + D-Glucose 1-phosphate <=> ADP + alpha-Maltose 1-phosphate (R11530, EC 2.4.1.342). Catalysed by alpha-maltose-1-phosphate synthase: glgA (MSIM_38620).
* alpha-Maltose 1-phosphate => Amylose. alpha-Maltose 1-phosphate + Amylose(n) <=> Orthophosphate + Amylose(n+2) (R09994, EC 2.4.99.16). Catalysed by starch synthase (maltosyl-transferring): glgE (MSIM_39920).
* Cellobiose => D-Glucose. Cellobiose + H2O <=> 2 D-Glucose (R00306, EC 3.2.1.21). Catalysed by beta-glucosidase: bglS (MSIM_21050).
* Cellulose => Cellodextrin. Cellulose + H2O <=> Cellulose + Cellodextrin (R11307, EC 3.2.1.4). Catalysed by endoglucanase: celA1 (MSIM_23800).
* Cellodextrin => Cellobiose + D-Glucose. Cellodextrin + (n-2) H2O <=> (n-2) D-Glucose + Cellobiose (R02887, EC 3.2.1.21). Catalysed by beta-glucosidase: bglS.
* Cellodextrin <=> Cellobiose (R11308, EC 3.2.1.4). Catalysed by endoglucanase: celA1.
* Starch <=> Dextrin + Maltose (R02112, EC 3.2.1.1, 3.2.1.133). Catalysed by cyclomaltodextrinase / maltogenic alpha-amylase / neopullulanase: MSIM_51160; maltose alpha-D-glucosyltransferase / alpha-amylase: treS (MSIM_22150).
* Maltose => D-Glucose. Maltose + H2O <=> 2 D-Glucose (R00028, EC 3.2.1.20). Catalysed by alpha-glucosidase: aglA (MSIM_41560).
* Maltose <=> alpha,alpha-Trehalose (R01557, EC 5.4.99.16). Catalysed by maltose alpha-D-glucosyltransferase / alpha-amylase: treS.
* Maltose => D-Glucose + Amylose. Amylose + n D-Glucose <=> n Maltose (R05196, EC 2.4.1.25). Catalysed by 4-alpha-glucanotransferase: malQ_1, malQ_2.
* Maltose => alpha-Maltose 1-phosphate. ATP + Maltose <=> ADP + alpha-Maltose 1-phosphate (R09945, EC 2.7.1.175). Catalysed by maltokinase: mak (MSIM_22140).
* Cyclomaltodextrin => Maltodextrin. Cyclomaltodextrin + H2O <=> Maltodextrin (R03122, EC 3.2.1.54). Catalysed by cyclomaltodextrinase / maltogenic alpha-amylase / neopullulanase: MSIM_51160.
* Maltodextrin => Maltose. Maltodextrin + H2O <=> Maltose (R11262, EC 3.2.1.1, 3.2.1.133). Catalysed by cyclomaltodextrinase / maltogenic alpha-amylase / neopullulanase: MSIM_51160; maltose alpha-D-glucosyltransferase / alpha-amylase: treS.
* Sucrose => D-Glucose + D-Fructose. Sucrose + H2O <=> D-Fructose + D-Glucose (R00801, EC 3.2.1.20). Catalysed by alpha-glucosidase: aglA.
* D-Fructose => D-Fructose 6-phosphate. ATP + D-Fructose <=> ADP + D-Fructose 6-phosphate (R00760, EC 2.7.1.4). Catalysed by fructokinase: MSIM_34510.
* beta-D-Glucoside => D-Glucose. beta-D-Glucoside + H2O <=> D-Glucose + ROH (R03527, EC 3.2.1.21). Catalysed by beta-glucosidase: bglS.

This pathway is Starch and sucrose metabolism - Mycobacterium simiae.
KEGG pathway msim00500
Class: Metabolism > Carbohydrate metabolism

Modules complete in this genome
* Glycogen biosynthesis, glucose-1P => glycogen/starch (M00854)
